Target: Nlrc4
Organism: Mus musculus (translated from human by orthology)
Identifier: Q3UP24
Protein name: NLR family CARD domain-containing protein 4

Regulation collected from pathway and interaction resources:
- Casp1 (Caspase-1) inhibits (majority of sources) or activates Nlrc4 [DOMINO, HINT, HPRD, InnateDB, IntAct, Macrophage, SPIKE, Wang; PMID 11390368, 11374873, 15107016, 15882992, 17418785, 11472070, 11051551, 11432859, 11536016, 15190255, 15383541, 17382568, 17470531]
- Cop1 (E3 ubiquitin-protein ligase COP1) inhibits Nlrc4 [Macrophage; PMID 11051551, 11432859, 11536016, 15383541]
- Prkcd (Protein kinase C delta type) activates Nlrc4 [KEGG, Sparser, iPTMnet; PMID 22885697, 24516390, 24598002, 28821568]
- Lrrk2 (Leucine-rich repeat serine/threonine-protein kinase 2) activates Nlrc4 [REACH, SIGNOR, Sparser; PMID 28821568, 32714591]
- Naip2 (Baculoviral IAP repeat-containing protein 1b) activates Nlrc4 [HINT, KEGG, Wang; PMID 15107016, 38177670]
- Naip5 (Baculoviral IAP repeat-containing protein 1e) activates Nlrc4 [HINT, KEGG, Wang; PMID 15107016, 38177670]
- Naip6 (Baculoviral IAP repeat-containing protein 1f) activates Nlrc4 [HINT, KEGG, Wang; PMID 15107016, 38177670]
- Tp53 (Cellular tumor antigen p53) activates Nlrc4 [SPIKE, Wang; PMID 18431400]
- Foxp3 (Forkhead box protein P3) regulates transcription of Nlrc4 [HTRIdb; PMID 20554955]
- Tp53 (Cellular tumor antigen p53) induces transcription of Nlrc4 [DoRothEA-reviews, ExTRI, RegNetwork, SIGNOR, TRED, TRRUST, DoRothEA confidence A; PMID 15580302]
- Phosphorylation at Ser533 by Prkcd [PhosphoSite, Sparser; PMID 22885697, 24516390, 24598002, 28821568]; Lrrk2 [REACH, SIGNOR, Sparser; PMID 28821568, 32714591]
- Binding partners, no direction known: Nlrc4 [HINT, InnateDB, IntAct; PMID 11374873, 11390368, 15107016, 30279182, 30385506, 33420028, 38177670]; Nlrp1a [DeathDomain, InnateDB; PMID 11472070, 15107016]; Nlrp1b [DeathDomain, InnateDB; PMID 11472070, 15107016]; Nlrp1b [DeathDomain, InnateDB; PMID 11472070, 15107016]; Nlrp1b [DeathDomain, InnateDB; PMID 11472070, 15107016]; Nlrp1b [DeathDomain, InnateDB; PMID 11472070, 15107016]; Nlrp1b [DeathDomain, InnateDB; PMID 11472070, 15107016]; Nlrp4a [HPRD, InnateDB; PMID 15107016]; Nlrp4b [HPRD, InnateDB; PMID 15107016]; Nlrp4c [HPRD, InnateDB; PMID 15107016]; Nlrp4e [HPRD, InnateDB; PMID 15107016]; Nlrp4f [HPRD, InnateDB; PMID 15107016]; Psmc5 [Lit-BM-17, SPIKE; PMID 20085538, 27974463, 17418785]; Pycard [DeathDomain, HINT, HPRD, InnateDB, KEGG, Macrophage, SPIKE, Wang; PMID 11374873, 11967258, 12646168, 15701651, 19337385, 14634131, 24803432, 11390368, 17382568, 17470531, 17696608, 16189514]